Oxidative phosphorylation in Streptomyces sparsogenes DSM 40356

Class: Energy metabolism. Proteins placed by automatic annotation (unreviewed entries).

Member: cytochrome-c oxidase (EC 7.1.1.9). Genes: SPAR_34456 (A0A1R1S8X9), SPAR_32416 (A0A1R1SAH3), SPAR_21472 (A0A1R1SGI7), SPAR_19428 (A0A1R1SHL5), SPAR_11795 (A0A1R1SLZ8)
  4 Fe(II)-[cytochrome c] + O2 + 8 H(+)(in) = 4 Fe(III)-[cytochrome c] + 2 H2O + 4 H(+)(out) [RHEA:11436]
